EMBL GEMs Nonomuraea maritima CGMCC 4 5681: Tyrosine, Tryptophan, and Phenylalanine Metabolism
Organism: Nonomuraea maritima CGMCC 4 5681
20 reactions and 29 genes.
The model file names no subsystems; reactions are grouped by the subsystem or pathway that their identifiers have in BiGG, VMH, KEGG or MetaCyc, so a group may be only a fragment of its pathway.

reaction | equation | compartment | EC | gene rule | PMID
3-deoxy-D-arabino-heptulosonate 7-phosphate synthetase | D-Erythrose 4-phosphate + H2O + Phosphoenolpyruvate => 2-Dehydro-3-deoxy-D-arabino-heptonate 7-phosphate + Phosphate | cytosol | 2.5.1.54 | WP_090761541.1 or WP_090771847.1 or WP_090773276.1 | -
3-dehydroquinate synthase | 2-Dehydro-3-deoxy-D-arabino-heptonate 7-phosphate => 3-Dehydroquinate + Phosphate | cytosol | 4.2.3.4 | WP_090767933.1 | -
3-dehydroquinate dehydratase, irreversible | 3-Dehydroquinate => 3-Dehydroshikimate + H2O | cytosol | 4.2.1.10 | WP_090771597.1 | -
Shikimate dehydrogenase | 3-Dehydroshikimate + H+ + Nicotinamide adenine dinucleotide phosphate - reduced <=> Nicotinamide adenine dinucleotide phosphate + Shikimate | cytosol | 1.1.1.282 | WP_090761695.1 | -
Shikimate kinase | ATP + Shikimate => ADP + H+ + Shikimate 5-phosphate | cytosol | 2.7.1.71 | WP_090767936.1 | -
3-phosphoshikimate 1-carboxyvinyltransferase | Phosphoenolpyruvate + Shikimate 5-phosphate <=> 5-O-(1-Carboxyvinyl)-3-phosphoshikimate + Phosphate | cytosol | 2.5.1.19 | WP_090769279.1 or WP_090772886.1 | -
Chorismate synthase | 5-O-(1-Carboxyvinyl)-3-phosphoshikimate => Chorismate + Phosphate | cytosol | 4.2.3.5 | WP_090767939.1 | -
Anthranilate synthase | Chorismate + L-Glutamine => Anthranilate + L-Glutamate + H+ + Pyruvate | cytosol | 4.1.3.27 | WP_090762828.1 or WP_090771462.1 | -
Anthranilate phosphoribosyltransferase | Anthranilate + 5-Phospho-alpha-D-ribose 1-diphosphate => Diphosphate + N-(5-Phospho-D-ribosyl)anthranilate | cytosol | 2.4.2.18 | WP_090758244.1 | -
Phosphoribosylanthranilate isomerase (irreversible) | N-(5-Phospho-D-ribosyl)anthranilate => 1-(2-Carboxyphenylamino)-1-deoxy-D-ribulose 5-phosphate | cytosol | 5.3.1.24 | WP_090771488.1 or WP_090773245.1 | -
Indole-3-glycerol-phosphate synthase | 1-(2-Carboxyphenylamino)-1-deoxy-D-ribulose 5-phosphate + H+ => C'-(3-Indolyl)-glycerol 3-phosphate + CO2 + H2O | cytosol | 4.1.1.48 | WP_090769124.1 | -
Tryptophan synthase (indoleglycerol phosphate) | C'-(3-Indolyl)-glycerol 3-phosphate + L-Serine => Glyceraldehyde 3-phosphate + H2O + L-Tryptophan | cytosol | 4.2.1.20 | WP_090767131.1 or (WP_090767131.1 and WP_090767134.1) or (WP_090767134.1 and WP_090773628.1) or (WP_090769126.1 and WP_090769354.1) | -
Tryptophan synthase (indoleglycerol phosphate) | C'-(3-Indolyl)-glycerol 3-phosphate => Glyceraldehyde 3-phosphate + Indole | cytosol | 4.2.1.20 | WP_090767134.1 or (WP_090769126.1 and WP_090769354.1) | -
Tryptophan synthase (indole) | Indole + L-Serine => H2O + L-Tryptophan | cytosol | 4.2.1.20 | WP_090767131.1 or WP_090773628.1 or (WP_090769126.1 and WP_090769354.1) | -
Phenylalanine transaminase | 2-Oxoglutarate + L-Phenylalanine <=> L-Glutamate + Phenylpyruvate | cytosol | 2.6.1.9 | WP_090759281.1 or WP_090768399.1 or WP_090771052.1 or WP_090774139.1 | -
Tyrosine transaminase | 2-Oxoglutarate + L-Tyrosine <=> 3-(4-Hydroxyphenyl)pyruvate + L-Glutamate | cytosol | 2.6.1.1, 2.6.1.5, 2.6.1.57 | WP_090768399.1 or WP_090771052.1 or WP_090774139.1 | -
Chorismate mutase | Chorismate => Prephenate | cytosol | 5.4.99.5 | WP_090766689.1 or WP_090769277.1 or WP_090771847.1 or WP_090772381.1 | -
Prephenate dehydrogenase | Nicotinamide adenine dinucleotide + Prephenate => 3-(4-Hydroxyphenyl)pyruvate + CO2 + Nicotinamide adenine dinucleotide - reduced | cytosol | 1.3.1.12 | WP_090766689.1 or WP_090769279.1 | -
Prephenate dehydratase | H+ + Prephenate => CO2 + H2O + Phenylpyruvate | cytosol | 4.2.1.91 | WP_090770052.1 | -
Indole 3 pyruvate decarboxylase | H+ + Indolepyruvate <=> CO2 + Indole 3 acetaldehyde | cytosol | 4.1.1.74 | - | -